Target: Trim33
Organism: Mus musculus (translated from human by orthology)
Evidence: text mining, prediction, high-throughput screens or automatic expansion of pathway diagrams; not curated as such by hand
Identifier: E9QP19

Text-mined or predicted regulation:
1. Tp53 (Cellular tumor antigen p53) regulates transcription of Trim33 [PAZAR, DoRothEA confidence D; PMID 21394211]
2. Transcription factors without a cited paper, each regulates transcription of Trim33: Cebpa, Ctcf, E2f4, Epas1, Esr1, Ets1, Fos, Foxa1, Foxp1, Gata2, Gata3, Hnf4a, Mitf, Runx1, Spi1, Stat1, Tfap2c [PAZAR, DoRothEA confidence D]; Cebpg, Etv6, Ncoa3, Setdb1 [ReMap, DoRothEA confidence D]; E2f1, E2f6, Myc [ENCODE-proximal]; Egr1 [ENCODE-proximal, PAZAR, DoRothEA confidence D]; Ncoa1, Ncoa2 [ARACNe-GTEx, ReMap, DoRothEA confidence C]; Prdm14 [HOCOMOCO, PAZAR, DoRothEA confidence C]; Znf263 [JASPAR, PAZAR, DoRothEA confidence C]